One subsystem of EMBL GEMs Xanthomonas sacchari R1, a genome-scale metabolic model of Xanthomonas sacchari R1: 12 reactions and 10 genes.
The model file names no subsystems; reactions are grouped by the subsystem or pathway that their identifiers have in BiGG, VMH, KEGG or MetaCyc, so a group may be only a fragment of its pathway.

reaction | equation | compartment | EC | gene rule | PMID
Glucose 6-phosphate dehydrogenase | D-Glucose 6-phosphate + NADP+ <=> 6-phospho-D-glucono-1,5-lactone + H+ + NADPH | cytosol | 1.1.1.49 | WP_043093695.1 or WP_043095846.1 | -
6-phosphogluconolactonase | 6-phospho-D-glucono-1,5-lactone + H2O => 6-Phospho-D-gluconate + H+ | cytosol | 3.1.1.31 | WP_017917731.1 | -
6-phosphogluconate dehydratase | 6-Phospho-D-gluconate => 2-Dehydro-3-deoxy-D-gluconate 6-phosphate + H2O | cytosol | 4.2.1.12 | WP_017917732.1 | -
2-dehydro-3-deoxy-phosphogluconate aldolase | 2-Dehydro-3-deoxy-D-gluconate 6-phosphate => Glyceraldehyde 3-phosphate + Pyruvate | cytosol | 4.1.2.55 | - | -
Transaldolase | Glyceraldehyde 3-phosphate + Sedoheptulose 7-phosphate <=> D-Erythrose 4-phosphate + D-Fructose 6-phosphate | cytosol | 2.2.1.2 | WP_043093071.1 | -
Transketolase | D-Erythrose 4-phosphate + D-Xylulose 5-phosphate <=> D-Fructose 6-phosphate + Glyceraldehyde 3-phosphate | cytosol | 2.2.1.1 | WP_043094912.1 | -
Transketolase | Alpha-D-Ribose 5-phosphate + D-Xylulose 5-phosphate <=> Glyceraldehyde 3-phosphate + Sedoheptulose 7-phosphate | cytosol | 2.2.1.1 | WP_043094912.1 | -
Phosphogluconate dehydrogenase | 6-Phospho-D-gluconate + NADP+ => CO2 + NADPH + D-Ribulose 5-phosphate | cytosol | 1.1.1.44 | WP_017908376.1 | -
Ribulose 5-phosphate 3-epimerase | D-Ribulose 5-phosphate <=> D-Xylulose 5-phosphate | cytosol | 5.1.3.1 | WP_017910179.1 | -
Ribose-5-phosphate isomerase | Alpha-D-Ribose 5-phosphate <=> D-Ribulose 5-phosphate | cytosol | 5.3.1.6 | WP_043094868.1 | -
Glucose 6 phosphate isomerase | D-Glucose 6-phosphate <=> Beta D glucose 6 phosphate | cytosol | 5.3.1.9 | WP_017916973.1 | -
Beta-D-Glucose-6-phosphate NADP+ 1-oxoreductase | NADP+ + Beta D glucose 6 phosphate => 6-phospho-D-glucono-1,5-lactone + H+ + NADPH | cytosol | 1.1.1.49 | WP_043093695.1 or WP_043095846.1 | -

Genes: WP_017917732.1, WP_043093695.1, WP_043095846.1, WP_017916973.1, WP_017908376.1, WP_017917731.1, WP_017910179.1, WP_043094868.1, WP_043093071.1, WP_043094912.1

Subsystem: Pentose phosphate pathway